PRAF2: predicted functional interactions
Reactome functional interaction network. Organism: Homo sapiens.

- PRAF2 has a predicted functional interaction (classifier score) with RHOB (0.91).